Pathway: Two-component system - Sulfurisphaera tokodaii
KEGG pathway sto02020
Organism: Sulfurisphaera tokodaii (Prokaryotes > Archaea > Thermoproteota > Sulfurisphaera)
The steps and any description are KEGG's general ones. This genome's genes are matched to them by orthology.
Class: Environmental Information Processing > Signal transduction

Genes
  mcl (STK_17860): putative malyl-CoA lyase [K01644; EC 4.1.3.34]
  STK_02600: hypothetical protein [K05966; EC 2.4.2.52]
  STK_01140: malate dehydrogenase [K00027; EC 1.1.1.38]
  STK_02780: malate dehydrogenase [K00027; EC 1.1.1.38]
  STK_18530: MFS transporter [K08177]
  STK_01560: putative glutamine synthetase [K01915; EC 6.3.1.2]
  STK_05680: putative glutamine synthetase [K01915; EC 6.3.1.2]
  glnA (STK_13870): glutamine synthetase [K01915; EC 6.3.1.2]
  STK_00790: putative acyl-CoA acyltransferase [K00626; EC 2.3.1.9]
  STK_00960: putative acyl-CoA acyltransferase [K00626; EC 2.3.1.9]
  STK_05140: acetyl-CoA acetyltransferase [K00626; EC 2.3.1.9]
  STK_13500: putative acyl-CoA acyltransferase [K00626; EC 2.3.1.9]
  STK_17990: putative acyl-CoA acyltransferase [K00626; EC 2.3.1.9]
  STK_18000: hypothetical protein [K00626; EC 2.3.1.9]
  STK_24180: putative acyl-CoA acyltransferase [K00626; EC 2.3.1.9]
